EMBL GEMs Acidiphilium angustum ATCC 35903: Glycine and Serine Metabolism
Organism: Acidiphilium angustum ATCC 35903
10 reactions and 12 genes.
The model file names no subsystems; reactions are grouped by the subsystem or pathway that their identifiers have in BiGG, VMH, KEGG or MetaCyc, so a group may be only a fragment of its pathway.

reaction | equation | compartment | EC | gene rule | PMID
D-serine dehydrogenase | NADP+ + D-Serine ⇌ 2-Aminomalonate semialdehyde + H+ + NADPH | cytosol | - | WP_029312802.1 | -
L-serine dehydrogenase | NADP+ + L-Serine ⇌ 2-Aminomalonate semialdehyde + H+ + NADPH | cytosol | 1.1.1.276 | WP_029312802.1 | -
Glycerate kinase | ATP + (R)-Glycerate → D-Glycerate 2-phosphate + ADP + H+ | cytosol | 2.7.1.31 | WP_029313029.1 | -
Phosphoglycerate dehydrogenase | 3-Phospho-D-glycerate + NAD+ → 3-Phosphohydroxypyruvate + H+ + NADH | cytosol | 1.1.1.95 | WP_029310415.1 or WP_029311630.1 or WP_029313451.1 or WP_081849071.1 | -
Phosphoserine transaminase | 3-Phosphohydroxypyruvate + L-Glutamate → 2-Oxoglutarate + O-Phospho-L-serine | cytosol | 2.6.1.52 | WP_029313454.1 | -
Phosphoserine phosphatase (L-serine) | H2O + O-Phospho-L-serine → Phosphate + L-Serine | cytosol | 3.1.3.3 | WP_029312435.1 | -
Glycine hydroxymethyltransferase, reversible | L-Serine + 5,6,7,8-Tetrahydrofolate ⇌ Glycine + H2O + 5,10-Methylenetetrahydrofolate | cytosol | 2.1.2.1 | WP_029310570.1 | -
Glycine C-acetyltransferase | Acetyl-CoA + Glycine ⇌ L-2-Amino-3-oxobutanoate + CoA | cytosol | 2.3.1.37 | WP_051657524.1 | -
L-serine deaminase | L-Serine → Ammonium + Pyruvate | cytosol | 4.3.1.19 | WP_029314123.1 or WP_029314709.1 | -
D-serine deaminase | D-Serine → Ammonium + Pyruvate | cytosol | 4.3.1.18 | WP_029314123.1 | -